Organism: Triticum timopheevii subsp. timopheevii

Inferred computationally, by protein orthology, from the curated rice pathway; names of forms and residue numbers follow that pathway's proteins.

Steps in order:

Reaction 1: Glycerol kinase
Equation: ATP + Glycerol => ADP + G3P
Compartment: cytosol
Catalysed by: glycerol kinase, glycerol kinase activity (EC 2.7.1.30)
Where:
  G3P = sn-glycerol 3-phosphate(2-)
  glycerol kinase = any of Homologues of FGGY family of carbohydrate kinases (LOC_OS04G55410), Homologues of FGGY family of carbohydrate kinases (LOC_OS02G08130)
  Homologues of FGGY family of carbohydrate kinases (LOC_OS04G55410) = any of Tritim_EIv0.3_0434040, Tritim_EIv0.3_0298490
  Homologues of FGGY family of carbohydrate kinases (LOC_OS02G08130) = any of Tritim_EIv0.3_1299880, Tritim_EIv0.3_0107760, Tritim_EIv0.3_0107790, Tritim_EIv0.3_1299850
Next: step 2

Reaction 2: Glycerol-3-phosphate dehydrogenase
Equation: G3P + ubiquinone => DHAP + ubiquinol
Compartment: cytosol
Catalysed by: Homologues of glycerol-3-phosphate dehydrogenase (LOC_Os04g14790), glycerol-3-phosphate dehydrogenase (quinone) activity (EC 1.1.5.3)
Where:
  ubiquinone = ubiquinones
  DHAP = glycerone phosphate(2-)
  Homologues of glycerol-3-phosphate dehydrogenase (LOC_Os04g14790) = any of Tritim_EIv0.3_0202480, Tritim_EIv0.3_0334110

Genes (8): Tritim_EIv0.3_0107760, Tritim_EIv0.3_0107790, Tritim_EIv0.3_0202480, Tritim_EIv0.3_0298490, Tritim_EIv0.3_0334110, Tritim_EIv0.3_0434040, Tritim_EIv0.3_1299850, Tritim_EIv0.3_1299880

Name of the pathway: Glycerol degradation I
Plant Reactome R-TTI-1119321; GO: glycerol catabolic process (GO:0019563)

Part of: Carbohydrate metabolism